RNA polymerase in Candidatus Methanogranum sp. U3.2.1

Genome GCA_019262145.1 (Thermoplasmatota); 10 of 16 orthologous groups present.

- RpoA, DNA-directed RNA polymerase, alpha subunit/40 kD subunit (COG0202): KRP56_01885 (UAL08025.1, 276 aa)
- RpoB, DNA-directed RNA polymerase, beta subunit/140 kD subunit (COG0085): KRP56_00040 (UAL07707.1, 1200 aa)
- RpoC, DNA-directed RNA polymerase, beta' subunit/160 kD subunit (COG0086): KRP56_00030 (UAL07705.1, 480 aa), KRP56_00035 (UAL07706.1, 935 aa)
- RpoF, DNA-directed RNA polymerase, subunit F (COG1460): KRP56_07400 (UAL07621.1, 105 aa)
- RpoZ, DNA-directed RNA polymerase, subunit K/omega (COG1758): KRP56_00885 (UAL07851.1, 56 aa)
- RPB5, DNA-directed RNA polymerase, subunit H, RpoH/RPB5 (COG2012): KRP56_00045 (UAL07708.1, 88 aa)
- RPB7, DNA-directed RNA polymerase, subunit E'/Rpb7 (COG1095): KRP56_05880 (UAL07358.1, 188 aa)
- RPB9, DNA-directed RNA polymerase, subunit M/Transcription elongation factor TFIIS (COG1594): KRP56_00900 (UAL07854.1, 188 aa), KRP56_01010 (UAL07875.1, 125 aa), KRP56_06280 (UAL07429.1, 367 aa)
- RPB11, DNA-directed RNA polymerase, subunit L/RPAC2 (COG1761): KRP56_06030 (UAL07386.1, 84 aa)
- RPC10, DNA-directed RNA polymerase, subunit RPC12/RpoP, contains C4-type Zn-finger (COG1996): KRP56_01545 (UAL07969.1, 43 aa)
Not found in this genome: RpoD (COG0568), RpoE (COG1595), RpoE (COG3343), RpoEps (COG5503), RpoN (COG1508), FliA (COG1191)
